# Sulfur metabolism - Lactobacillus delbrueckii subsp. bulgaricus ND02
KEGG pathway lde00920
Organism: Lactobacillus delbrueckii subsp. bulgaricus ND02 (Prokaryotes > Bacteria > Bacilli > Lactobacillus)
Projected from a reference pathway through KEGG orthologs, so not all of it need apply to this organism.
Class: Metabolism > Energy metabolism

## Cysteine biosynthesis, serine => cysteine (module M00021, complete in this genome)
1) L-Serine => O-Acetyl-L-serine. L-Serine + Acetyl-CoA <=> O-Acetyl-L-serine + CoA (R00586, EC 2.3.1.30). Catalysed by serine O-acetyltransferase: LDBND_1388.
2) O-Acetyl-L-serine + Hydrogen sulfide => L-Cysteine. O-Acetyl-L-serine + Hydrogen sulfide <=> L-Cysteine + Acetate (R00897, EC 2.5.1.47). Catalysed by cysteine synthase: LDBND_1271, LDBND_1389.

## Further reactions
* 3'-Phosphoadenylyl sulfate => Adenylyl sulfate. 3'-Phosphoadenylyl sulfate + H2O <=> Adenylyl sulfate + Orthophosphate (R00508, EC 3.1.3.7). Catalysed by bifunctional oligoribonuclease and PAP phosphatase NrnA: LDBND_1517.
* O-Succinyl-L-homoserine + Hydrogen sulfide => Succinate + L-Homocysteine. O-Succinyl-L-homoserine + Hydrogen sulfide <=> L-Homocysteine + Succinate (R01288, EC 2.5.1.48). Catalysed by cystathionine gamma-synthase: LDBND_1361.
* Thiosulfate => Sulfite. Thiosulfate + Cyanide ion <=> Sulfite + Thiocyanate (R01931, EC 2.8.1.1). Catalysed by thiosulfate sulfurtransferase: LDBND_0988.
* L-Homoserine => O-Succinyl-L-homoserine. Succinyl-CoA + L-Homoserine <=> CoA + O-Succinyl-L-homoserine (R01777, EC 2.3.1.46). Catalysed by homoserine O-succinyltransferase/O-acetyltransferase: LDBND_1060.

## Other genes on the map
* LDBND_0762: ABC-type nitrate/sulfonate/bicarbonate transport system, ATPase component [K15555; EC 7.6.2.14]

## Modules complete in this genome
* Cysteine biosynthesis, serine => cysteine (M00021)
